# RNA processing > organelle machinery > ribonuclease activities > polynucleotide phosphorylase (PNP)

Organism: Gossypium hirsutum
Source: MapMan bin assignment (PLAZA 5.0)

Genes assigned to this bin (4):
- Gohir.A09G028200
- Gohir.A11G229100
- Gohir.D09G027600
- Gohir.D11G241200

Identifier: 16.11.1.1
Parent bin: RNA processing > organelle machinery > ribonuclease activities
